5-phospho-alpha-D-ribose 1-diphosphate biosynthesis in Mesorhizobium helmanticense

Class: Metabolic intermediate biosynthesis. Proteins placed by automatic annotation (unreviewed entries).

Sub-pathway: 5-phospho-alpha-D-ribose 1-diphosphate from D-ribose 5-phosphate (route I)
Step 1 of 1: ribose-phosphate diphosphokinase (EC 2.7.6.1). Genes: prs (C9427_14160, A0A2T4IW00)
  D-ribose 5-phosphate + ATP = 5-phospho-alpha-D-ribose 1-diphosphate + AMP + H(+) [RHEA:15609]

Sub-pathway: 5-phospho-alpha-D-ribose 1-diphosphate from D-ribose 5-phosphate (route II)
Step 3 of 3: ribose 1,5-bisphosphate phosphokinase (EC 2.7.4.23). Genes: phnN (C9427_09900, A0A2T4IXT5)
  alpha-D-ribose 1,5-bisphosphate + ATP = 5-phospho-alpha-D-ribose 1-diphosphate + ADP [RHEA:20109]

Not placed at a step:
Member: phosphopentomutase (EC 5.4.2.7). Genes: deoB (C9427_12445, A0A2T4IXM9)
  2-deoxy-alpha-D-ribose 1-phosphate = 2-deoxy-D-ribose 5-phosphate [RHEA:27658]
  alpha-D-ribose 1-phosphate = D-ribose 5-phosphate [RHEA:18793]
